Organism: Nicotiana tabacum
Source: PlantRegMap (part 2 of 2)

Genes with the motif in their promoter, continued:
LOC107808054, LOC107808962, LOC107806719, LOC107830657, LOC107795213, LOC107777171, LOC107781229, LOC107789027, LOC107762339, LOC107760673, LOC107795490, LOC107818677, LOC107763662, LOC107809917, LOC107783293, LOC107791290, LOC107803477, LOC107784649, LOC107772525, LOC107769954, LOC107817449, LOC107798791, LOC107781243, LOC107778315, LOC107830580,
LOC107823187, LOC107822988, LOC107762499, LOC107775550, LOC107762845, LOC107766570, LOC107826912, LOC107826020, LOC107828005, LOC107778679, LOC107776897, LOC107814153, LOC107804149, LOC107816418, LOC107768571, LOC107806551, LOC107816422, LOC107770791, LOC107828430, LOC107804240, LOC107823239, LOC107808928, LOC107781724, LOC107792744, LOC107830765,
LOC107781999, LOC107810458, LOC107799868, LOC107770430, LOC107764530, LOC107800557, LOC107795369, LOC107799961, LOC107827701, LOC107800610, LOC107807300, LOC107774372, LOC107786360, LOC107826304, LOC107803542, LOC107793542, LOC107821138, LOC107791893, LOC107787376, LOC107796286, LOC107780412, LOC107807994, LOC107816007, LOC107784793, LOC107817579,
LOC107818541, LOC107815947, LOC107776224, LOC107808590, LOC107772148, LOC107825253, LOC107793927, LOC107825116, LOC107804041, LOC107760154, LOC107768862, LOC107800805, LOC107763867, LOC107798399, LOC107816116, LOC107774012, LOC107763923, LOC107767142, LOC107807272, LOC107800196, LOC107828989, LOC107779939, LOC107791944, LOC107766592, LOC107771629,
LOC107814676, LOC107804437, LOC107819294, LOC107760010, LOC107829473, LOC107795588, LOC107761709, LOC107795218, LOC107828758, LOC107765656, LOC107792406, LOC107760490, LOC107815385, LOC107767703, LOC107794091, LOC107800248, LOC107803764, LOC107774916, LOC107830280, LOC107783600, LOC107832347, LOC107820965, LOC107778783, LOC107780527, LOC107769250,
LOC107793493, LOC107831360, LOC107777566, LOC107766593, LOC107807317, LOC107788961, LOC107811901, LOC107773947, LOC107759425, LOC107816888, LOC107778231, LOC107802707, LOC107770010, LOC107801987, LOC107789173, LOC107795955, LOC107781954, LOC107769018, LOC107820831, LOC107770290, LOC107769986, LOC107804694, LOC107801521, LOC107768528, LOC107795838,
LOC107770573, LOC107779210, LOC107820835, LOC107774429, LOC107776414, LOC107813002, LOC107825575, LOC107785712, LOC107824560, LOC107773427, LOC107759866, LOC107797045, LOC107803788, LOC107827511, LOC107776835, LOC107792186, LOC107811136, LOC107770092, LOC107804509, LOC107815506, LOC107817392, LOC107811515, nad9, LOC107771457, LOC107761344,
LOC107801313, LOC107802207, LOC107778130, LOC107791119, LOC107767007, LOC107764398, LOC107810806, LOC107796013, LOC107817671, LOC107814778, LOC107799147, LOC107830340, LOC107786604, LOC107816321, LOC107808282, LOC107815693, LOC107758905, LOC107806097, LOC107783477, LOC107807206, LOC107793849, LOC107776482, LOC107824262, LOC107799200, LOC107818567,
LOC107760279, LOC107777179, LOC107760823, LOC107810323, LOC107784727, LOC107826701, LOC107790570, LOC107765747, LOC107783055, LOC107769786, LOC107806168, LOC107769850, LOC107789965, LOC107767802, LOC107763229, LOC107793944, LOC107768013, LOC107809478, LOC107818160, LOC107772888, LOC107787951, LOC107794024, LOC107805372, LOC107775520, LOC107824589,
LOC107767477, LOC107820889, LOC107767003, LOC107831119, LOC107814753, LOC107824679, LOC107766695, LOC107779994, LOC107795627, LOC107792019, LOC107791192, LOC107786945, LOC107798303, LOC107796233, LOC107806210, LOC107766973, LOC107769830, LOC107778801, LOC107777265, LOC107798427, LOC107792199, LOC107813756, LOC107764423, LOC107803239, LOC107788517,
LOC107785363, LOC107828796, LOC107780628, LOC107763045, LOC107783956, LOC107800345, LOC107789141, LOC107821318, LOC107785222, LOC107789674, LOC107820953, trnN, LOC107827467, LOC107796825, LOC107790636, LOC107812577, LOC107778441, LOC107765931, LOC107781764, LOC107814435, LOC107789082, LOC107826795, LOC107804102, LOC107769503, LOC107818886,
LOC107784292, LOC107830202, LOC107828045, LOC107815843, LOC107792039, LOC107803162, LOC107777923, LOC107830067, LOC107766648, LOC107791326, LOC107821668, LOC107779732, LOC107781212, LOC107804962, LOC107763543, LOC107784574, LOC107783619, LOC107797305, LOC107776185, LOC107790763, LOC107811395, LOC107768489, LOC107769171, LOC107832200, LOC107785459,
LOC107777013, LOC107788370, LOC107806011, LOC107824764, LOC107817259, LOC107808725, LOC107798345, LOC107831734, LOC107773539, LOC107803376, LOC107806862, LOC107761089, LOC107811977, LOC107780003, LOC107802278, LOC107803663, LOC107792949, LOC107808656, LOC107787237, LOC107763562, LOC107803957, LOC107830751, LOC107792251, LOC107767968, LOC107825118,
LOC107797874, LOC107811417, LOC107807758, LOC107805810, LOC107819351, LOC107804104, LOC107790663, LOC107820451, LOC107824309, LOC107789994, LOC107810309, LOC107775438, LOC107808941, LOC107819377, LOC107817995, LOC107799734, LOC107765884, TRNAG-CCC, LOC107785518, LOC107816890, LOC107787316, LOC107823547, LOC107801308, LOC107813691, LOC107818476,
LOC107809036, LOC107812449, LOC107791888, LOC107770642, LOC107813393, LOC107777655, LOC107831731, LOC107822690, LOC107832667, LOC107829575, LOC107784490, LOC107764622, LOC107759951, LOC107828039, LOC107804607, LOC107817329, LOC107828931, LOC107787803, LOC107776143, LOC107776240, LOC107806262, LOC107808400, LOC107792051, LOC107829653, LOC107766969,
LOC107816963, LOC107812150, LOC107798229, LOC107824956, LOC107829319, LOC107809549, LOC107769519, LOC107816973, LOC107783068, LOC107825178, LOC107797939, LOC107807453, LOC107803951, LOC107784122, LOC107829186, LOC107832757, LOC107814032, LOC107776169, LOC107792009, LOC107806068, LOC107789584, LOC107759015, LOC107769715, LOC107774398, LOC107773778,
LOC107831064, LOC107822954, LOC107761279, LOC107774836, LOC107798751, LOC107785437, LOC107805341, LOC107816941, LOC107809449, LOC107801140, LOC107801353, LOC107784251, LOC107773192, LOC107801268, LOC107775454, LOC107791223, LOC107759076, LOC107831033, LOC107778633, LOC107818571, LOC107771197, LOC107797819, LOC107781615, LOC107803685, LOC107775567,
LOC107799833, LOC107807950, LOC107824872, LOC107831264, LOC107767482, LOC107794395, LOC107761686, LOC107826786, LOC107786240, LOC107830469, LOC107804681, LOC107824387, LOC107807017, LOC107814936, LOC107769878, LOC107764796, LOC107799203, LOC107823888, LOC107827433, LOC107801046, LOC107796729, LOC107788725, LOC107768330, LOC107763747, LOC107809262,
LOC107780596, LOC107799616, LOC107798416, LOC107801819, LOC107800471, LOC107826326, LOC107783232, LOC107816885, LOC107781158, LOC107780731, LOC107809539, LOC107828611, LOC107789218, ycf1, LOC107759954, LOC107765130, LOC107777431, LOC107820450, LOC107806660, LOC107799775, LOC107761192, LOC107759263, LOC107777648, LOC107788921, LOC107780664,
LOC107788531, LOC107763494, LOC107796906, LOC107816843, LOC107816495, LOC107775033, LOC107786477, LOC107802402, LOC107789666, LOC107764688, LOC107801104, LOC107828367, LOC107788294, LOC107762383, LOC107765839, LOC107823457, LOC107789481, LOC107770431, LOC107831065, LOC107805382, LOC107794052, LOC107819166, LOC107814623, LOC107832335, LOC107780908,
LOC107785992, LOC107823825, LOC107830568, LOC107780081, LOC107818136, LOC107765608, LOC107832225, LOC107784118, LOC107768083, LOC107828622, LOC107789546, LOC107785330, LOC107786443, LOC107768222, LOC107765496, LOC107805612, LOC107779724, LOC107832679, LOC107793292, LOC107777625, LOC107819329, LOC107765115, LOC107800363, LOC107822864, LOC107813434,
LOC107794167, LOC107815536, LOC107807357, LOC107817629, LOC107832181, LOC107818492, LOC107799310, LOC107832587, LOC107773592, LOC107805414, LOC107760691, LOC107764906, LOC107769836, LOC107776514, LOC107776033, LOC107776719, LOC107823669, LOC107781023, LOC107830501, LOC107775876, LOC107774850, LOC107807168, LOC107801474, LOC107793598, LOC107776186,
LOC107790780, LOC107759973, LOC107776231, LOC107832520, LOC107760109, LOC107814252, LOC107787246, LOC107781957, LOC107783162, LOC107785601, LOC107808884, LOC107792913, LOC107772166, LOC107830064, TRNAD-GUC, LOC107783287, LOC107801092, LOC107785812, LOC107781160, LOC107829842, LOC107798665, LOC107813647, LOC107766058, LOC107787360, LOC107815548,
LOC107786912, LOC107793089, LOC107823532, LOC107767567, LOC107785202, LOC107793460, LOC107822749, LOC107831220, LOC107781045, LOC107786305, LOC107818831, LOC107793249, LOC107805225, LOC107760062, LOC107778382, LOC107816474, LOC107787581, LOC107769036, LOC107830689, LOC107761086, LOC107818049, LOC107779198, LOC107799546, LOC107802110, LOC107812747,
LOC107826837, LOC107762324, LOC107830863, LOC107770631, LOC107805816, LOC107774964, LOC107817337, LOC107809719, LOC107818128, LOC107799634, LOC107763556, LOC107814167, LOC107765505, LOC107783047, LOC107787073, LOC107777551, LOC107821997, LOC107779184, LOC107818989, LOC107821531, LOC107815898, LOC107791732, LOC107806695, LOC107770704, LOC107762081,
LOC107804903, LOC107794704, LOC107773519, LOC107793038, LOC107786777, LOC107830359, LOC107782796, LOC107819582, LOC107770570, LOC107805332, LOC107816997, LOC107802443, LOC107786045, LOC107780365, LOC107815574, LOC107762454, LOC107762228, LOC107782321, LOC107783096, LOC107783245, LOC107826627, LOC107808838, LOC107762049, LOC107799150, LOC107777937,
LOC107760980, LOC107797864, LOC107813902, LOC107808994, LOC107792363, LOC107761524, LOC107798371, LOC107765086, LOC107808485, LOC107790909, LOC107771067, LOC107779840, LOC107829387, LOC107759642, LOC107797591, LOC107805026, LOC107771411, LOC107786231, LOC107776315, LOC107804679, LOC107829138, LOC107781902, LOC107768279, LOC107827971, LOC107800952,
LOC107787959, LOC107796607, LOC107782673, LOC107827566, LOC107808735, LOC107806759, LOC107790768, LOC107797872, LOC107785989, LOC107790553, LOC107781223, LOC107816587, LOC107768318, LOC107812012, LOC107801790, LOC107762068, LOC107828387, LOC107817950, LOC107792775, LOC107771285, LOC107805501, LOC107825689, LOC107770727, LOC107771710, LOC107782870,
LOC107832492, LOC107821130, LOC107827338, LOC107790150, LOC107796621, LOC107770166, LOC107818847, LOC107816125, LOC107827141, LOC107777891, LOC107798794, LOC107761827, LOC107786794, LOC107817929, LOC107784163, LOC107798258, LOC107816445, LOC107825067, LOC107787896, LOC107780426, LOC107820429, LOC107796647, LOC107778055, LOC107771813, LOC107830725,
LOC107765148, LOC107784486, LOC107808968, LOC107819113, LOC107787219, LOC107784494, LOC107796669, LOC107811792, LOC107762348, LOC107823573, LOC107820632, LOC107812542, LOC107830907, LOC107788537, LOC107803922, LOC107809307, LOC107786609, LOC107818609, LOC107811628, LOC107809501, LOC107759975, LOC107762185, LOC107766044, LOC107805313, LOC107817655,
LOC107788992, LOC107769356, LOC107829989, LOC107786265, LOC107820694, LOC107761134, LOC107783438, LOC107800265, LOC107804532, LOC107804339, LOC107789954, LOC107783346, LOC107767480, LOC107805851, LOC107783610, LOC107781016, LOC107800900, LOC107776310, LOC107818797, LOC107799530, LOC107775877, LOC107771063, LOC107797858, LOC107789741, LOC107827115,
LOC107825287, LOC107802424, LOC107781619, LOC107771787, LOC107791005, LOC107776962, LOC107790328, LOC107798885, LOC107783093, LOC107798443, LOC107824909, LOC107793389, LOC107808547, LOC107789436, LOC107804415, LOC107760102, LOC107831123, LOC107806276, LOC107788679, LOC107776864, LOC107762780, LOC107772038, LOC107774987, LOC107824065, LOC107773791,
LOC107801588, LOC107830310, LOC107823977, LOC107771512, LOC107802624, LOC107807954, LOC107831081, LOC107796587, LOC107794577, LOC107797082, LOC107784680, LOC107807956, LOC107832158, LOC107774528, LOC107777206, LOC107799309, LOC107785081, LOC107775972, TRNAW-CCA, LOC107802721, LOC107771563, LOC107760398, LOC107781617, LOC107786595, LOC107829905,
LOC107782181, LOC107787130, LOC107776430, LOC107770946, LOC107763741, LOC107808943, LOC107782275, LOC107801270, LOC107775721, LOC107808106, LOC107815959, LOC107806621, LOC107790606, LOC107792448, LOC107820468, LOC107800376, LOC107759251, LOC107823015, LOC107772376, LOC107759055, LOC107825232, LOC107827841, LOC107763317, LOC107807688, LOC107830746,
LOC107807884, LOC107774137, LOC107803540, LOC107776272, LOC107825715, LOC107764506, LOC107783244, LOC107784871, LOC107816346, LOC107786778, LOC107831323, LOC107792727, LOC107796907, LOC107803399, LOC107810784, LOC107793793, LOC107806178, LOC107807110, LOC107771869, LOC107789008, LOC107831644, LOC107796583, LOC107798035, LOC107772079, LOC107823842,
LOC107781476, LOC107816860, LOC107799949, LOC107811444, LOC107778745, LOC107826134, TRNAQ-CUG, LOC107788111, LOC107817957, LOC107776967, LOC107808734, LOC107787986, LOC107824377, LOC107819159, LOC107769678, LOC107793203, LOC107806415, LOC107817321, LOC107777195, LOC107790556, LOC107807370, LOC107810361, LOC107811184, LOC107793687, LOC107783901,
LOC107814762, LOC107788126, LOC107764730, LOC107762200, LOC107827909, LOC107797173, LOC107814707, LOC107805350, LOC107830131, LOC107806657, LOC107777535, LOC107799237, LOC107813858, LOC107774844, LOC107774782, LOC107783160, LOC107792884, LOC107829129, LOC107785814, LOC107788036, LOC107777167, LOC107811488, LOC107808530, LOC107781049, LOC107789878,
LOC107798389, LOC107810646, LOC107811987, LOC107765733, LOC107790682, LOC107810819, LOC107766554, LOC107776760, LOC107821294, LOC107764618, LOC107806699, LOC107785508, LOC107831239, LOC107819288, LOC107809889, LOC107827126, LOC107817111, LOC107781612, LOC107828817, LOC107818763, LOC107775622, LOC107811378, LOC107787011, LOC107816737, LOC107827417,
LOC107790427, LOC107819997, LOC107804538, LOC107803813, LOC107792106, LOC107809404, LOC107815993, LOC107764734, TRNAL-CAA, LOC107816144, LOC107779998, LOC107769147, LOC107789577, LOC107774010, LOC107780233, LOC107827396, LOC107819695, LOC107825315, LOC107787507, LOC107780320, LOC107794326, LOC107795869, LOC107829022, LOC107804925, LOC107829960,
LOC107805302, LOC107787669, LOC107814659, LOC107814837, LOC107776444, LOC107809647, LOC107805287, LOC107772800, LOC107773414, LOC107807414, LOC107766708, LOC107819018, LOC107817270, LOC107815787, LOC107785095, LOC107820775, LOC107812510, LOC107792115, LOC107765038, LOC107813354, LOC107762723, LOC107774086, LOC107815333, LOC107795025, LOC107814260,
LOC107825570, LOC107798145, LOC107821778, LOC107783643, LOC107800058, LOC107760509, LOC107828632, LOC107820814, LOC107761659, LOC107768963, LOC107797921, LOC107812766, LOC107782531, LOC107805542, LOC107783435, LOC107771455, LOC107772771, LOC107831676, LOC107786069, LOC107830649, LOC107823533, LOC107824111, LOC107798291, LOC107829107, LOC107803730,
LOC107774489, LOC107765119, LOC107827759, LOC107822566, LOC107782549, LOC107776907, LOC107824991, LOC107783125, LOC107827768, LOC107768191, LOC107798604, LOC107780987, LOC107762204, LOC107785165, LOC107790515, LOC107818824, LOC107781956, TRNAE-UUC, LOC107798998, LOC107776597, LOC107830236, LOC107759013, LOC107776978, LOC107797619, LOC107765395,
LOC107794626, LOC107765933, LOC107789000, LOC107777734, LOC107773332, LOC107772135, LOC107760011, LOC107778408, LOC107797237, LOC107765024, LOC107772157, LOC107829695, LOC107797613, LOC107786028, TRNAM-CAU, LOC107779081, LOC107784323, LOC107763830, LOC107822666, LOC107795964, LOC107813908, LOC107796708, LOC107759202, LOC107826900, LOC107828981,
LOC107763430, LOC107784057, LOC107814570, LOC107813876, LOC107830001, LOC107798152, LOC107791001, LOC107766591, LOC107788428, LOC107781245, LOC107782564, LOC107796379, LOC107770017, LOC107810562, LOC107830105, LOC107768786, LOC107827470, LOC107831102, NitaCp091, LOC107784439, LOC107821452, LOC107767268, LOC107792712, LOC107760539, LOC107794845,
LOC107802178, LOC107791482, LOC107806990, LOC107768078, LOC107781998, LOC107831412, LOC107791719, LOC107767646, TRNAI-AAU, LOC107763720, LOC107821148, LOC107828197, LOC107810787, LOC107820983, LOC107789659, LOC107801109, LOC107789623, LOC107760455, LOC107809718, LOC107790975, LOC107784192, LOC107764228, LOC107810204, LOC107783199, LOC107794992,
LOC107812388, LOC107821570, LOC107811699, LOC107816765, LOC107760295, LOC107772221, LOC107793751, LOC107799257, LOC107796199, LOC107769112, LOC107765880, LOC107790087, LOC107795834, LOC107832054, LOC107827868, LOC107764372, LOC107760116, LOC107781205, LOC107813302, LOC107782519, LOC107813823, LOC107827200, LOC107781730, LOC107822282, LOC107807764,
LOC107812583, LOC107766579, LOC107799120, LOC107764691, LOC107759319, LOC107815719, LOC107791904, LOC107765486, LOC107821714, LOC107784976, LOC107822561, LOC107785745, LOC107793014, LOC107782689, LOC107765639, LOC107819913, LOC107810325, LOC107774583, LOC107762651, LOC107817182, LOC107770703, LOC107808618, LOC107799055, LOC107792874, LOC107827482,
LOC107810002, LOC107784758, LOC107823283, LOC107797424, LOC107780246, LOC107819660, LOC107801663, LOC107824524, LOC107767658, LOC107787833, LOC107827312, LOC107814083, LOC107772305, LOC107801855, LOC107778148, LOC107767688, LOC107830472, LOC107804109, LOC107832108, LOC107800296, LOC107832571, LOC107771716, LOC107811588, LOC107762208, LOC107830665,
LOC107782310, LOC107815974, LOC107815208, LOC107831994, LOC107831936, LOC107797234, LOC107792840, LOC107794163, LOC107767257, LOC107807328, LOC107788853, LOC107831873, LOC107791168, LOC107814324, LOC107826685, LOC107801555, LOC107784393, LOC107800663, LOC107798047, LOC107815185, LOC107826989, LOC107830640, LOC107805340, LOC107800029, LOC107773984,
LOC107817497, LOC107816853, LOC107773476, LOC107827779, LOC107822004, LOC107820339, LOC107769953, LOC107769071, LOC107763593, LOC107773361, LOC107774453, LOC107777342, LOC107791406, LOC107794361, LOC107772623, LOC107759763, LOC107826775, LOC107800622, LOC107764453, LOC107766061, LOC107785525, LOC107786717, LOC107790015, LOC107762430, LOC107803960,
LOC107784666, LOC107816555, LOC107809616, LOC107813508, LOC107774065, LOC107788702, LOC107779568, LOC107784652, LOC107784536, LOC107799265, LOC107784366, LOC107779156, LOC107816719, LOC107815339, LOC107773783, LOC107803918, LOC107817358, LOC107766673, LOC107803018, LOC107791854, LOC107797300, LOC107770455, LOC107776326, LOC107777488, LOC107795826,
LOC107826302, LOC107816631, LOC107760428, LOC107810963, LOC107769139, LOC107795068, LOC107805453, LOC107781043, LOC107824538, LOC107819404, LOC107772440, LOC107784736, LOC107827218, LOC107826422, LOC107763174, LOC107817571, LOC107815833, LOC107803718, LOC107826429, LOC107821910, LOC107831368, LOC107783021, LOC107820504, LOC107781885, LOC107802603,
LOC107759447, LOC107764096, LOC107806356, LOC107832753, LOC107808809, LOC107818721, LOC107761442, LOC107787508, LOC107790277, LOC107808708, LOC107795736, LOC107777464, LOC107796929, LOC107829498, LOC107804450, LOC107799353, LOC107823870, LOC107832659, LOC107767381, LOC107821059, LOC107829290, LOC107774548, LOC107771144, LOC107762854, LOC107801782,
LOC107799034, LOC107787740, LOC107774350, LOC107819839, LOC107778733, LOC107790399, LOC107774179, LOC107775341, LOC107822510, LOC107810973, LOC107777039, LOC107819634, LOC107813109, LOC107786968, LOC107770385, LOC107780984, LOC107768375, LOC107775772, LOC107759147, LOC107762699, LOC107788323, LOC107817477, LOC107773480, LOC107819501, LOC107769784,
LOC107774075, LOC107819173, LOC107780818, LOC107781866, LOC107811061, LOC107789206, LOC107761059, LOC107779976, LOC107778785, LOC107806575, LOC107776555, LOC107769554, LOC107798806, TRNAT-UGU, LOC107812539, LOC107810432, rpl16, LOC107772179, LOC107771182, LOC107763144, LOC107770474, TRNAC-GCA, LOC107803293, LOC107829775, LOC107821276,
LOC107803683, LOC107820767, LOC107820090, LOC107770498, LOC107799966, LOC107803211, LOC107799399, LOC107819454, LOC107831469, LOC107805833, LOC107796020, LOC107793439, LOC107780361, LOC107801209, LOC107767998, LOC107819539, LOC107785123, LOC107805118, LOC107794185, LOC107789820, LOC107832005, LOC107796407, LOC107806370, LOC107820886, LOC107798941,
TRNAF-GAA, LOC107807433, LOC107825976, LOC107790608, LOC107811952, LOC107785746, LOC107767904, LOC107782734, LOC107802688, LOC107805978, LOC107788625, LOC107794101, LOC107760831, LOC107803366, LOC107803573, LOC107822980, LOC107801239, LOC107772155, LOC107798347, LOC107759334, LOC107782441, LOC107825816, LOC107793456, LOC107828552, LOC107759471,
LOC107759879, LOC107812456, LOC107784894, LOC107807230, LOC107781519, LOC107779722, LOC107789211, LOC107807886, LOC107792412, LOC107803413, LOC107783403, LOC107766477, LOC107786908, LOC107787680, LOC107767541, LOC107818406, LOC107807628, LOC107828357, LOC107795616, LOC107781578, LOC107807185

Regulon: LOC107761813 targets
